Peptidoglycan recycling in Flavobacterium segetis

Class: Cell wall biogenesis. Proteins placed by automatic annotation (unreviewed entries).

Member: anhydro-N-acetylmuramic acid kinase (EC 2.7.1.170). Genes: anmK (SAMN05444396_10856, A0A1M5ITD4)
  1,6-anhydro-N-acetyl-beta-muramate + ATP + H2O = N-acetyl-D-muramate 6-phosphate + ADP + H(+) [RHEA:24952]
